One subsystem of EMBL GEMs Actinomadura rubrobrunea NBRC 15275, a genome-scale metabolic model of Actinomadura rubrobrunea NBRC 15275: 5 reactions and 3 genes.
The model file names no subsystems; reactions are grouped by the subsystem or pathway that their identifiers have in BiGG, VMH, KEGG or MetaCyc, so a group may be only a fragment of its pathway.

1. 3-hydroxyacyl-CoA dehydratase (3-hydroxyisobutyryl-CoA) (mitochondria), EC 4.2.1.17
   H2O + 2-Methylprop-2-enoyl-CoA → (S)-3-Hydroxyisobutyryl-CoA  (cytosol)

2. 2 Methylprop 2 enoyl CoA  2 Methylbut 2 enoyl CoA, EC 4.2.1.17
   H2O + Trans-2-Methylbut-2-enoyl-CoA ⇌ (S)-3-Hydroxy-2-methylbutyryl-CoA  (cytosol)
   Genes: WP_083951895.1

3. 3 hydroxyacyl CoA dehydrogenase  2 Methylacetoacetyl CoA, EC 1.1.1.35
   NAD+ + (S)-3-Hydroxy-2-methylbutyryl-CoA ⇌ H+ + NADH + 2-Methyl-3-acetoacetyl-CoA  (cytosol)

4. 2-Methylacetyl-CoA thiolase, EC 2.3.1.9
   CoA + 2-Methyl-3-acetoacetyl-CoA → Acetyl-CoA + Propanoyl-CoA  (cytosol)
   Genes: WP_067917737.1 or WP_067918070.1

5. 2-oxoisovalerate dehydrogenase (acylating; 3-methyl-2-oxopentanoate), EC 1.2.1.25
   (S)-3-Methyl-2-oxopentanoate + CoA + NAD+ → CO2 + NADH + 2-Methylbutanoyl-CoA  (cytosol)

Genes: WP_083951895.1, WP_067917737.1, WP_067918070.1

Subsystem: Valine, leucine and isoleucine degradation